PpGpp biosynthesis in Mycobacterium botniense

Class: Purine metabolism. Proteins placed by automatic annotation (unreviewed entries).

Sub-pathway: ppGpp from GTP
Step 1 of 2: GTP diphosphokinase (EC 2.7.6.5). Genes: relA (MBOT_35700, A0A7I9Y2A1)
  GTP + ATP = guanosine 3'-diphosphate 5'-triphosphate + AMP [RHEA:22088]
